# Glycolysis / Gluconeogenesis - Zobellella sp. DQSA1
KEGG pathway zob00010
Organism: Zobellella sp. DQSA1 (Prokaryotes > Bacteria > other Gammaproteobacteria > Zobellella)
Derived from the reference map by orthology, which does not show that the pathway is active here.
Only part of this genome's gene assignments is listed here.
Class: Metabolism > Carbohydrate metabolism

## Glycolysis (Embden-Meyerhof pathway), glucose => pyruvate (module M00001, complete in this genome)
(1) alpha-D-Glucose => alpha-D-Glucose 6-phosphate. ATP + alpha-D-Glucose <=> ADP + alpha-D-Glucose 6-phosphate (R01786, EC 2.7.1.2). Catalysed by glucokinase: glk (ACEVBK_09470), glk (ACEVBK_11480).
(2) alpha-D-Glucose 6-phosphate <=> D-Fructose 6-phosphate (R13199, EC 5.3.1.9). Catalysed by glucose-6-phosphate isomerase: pgi (ACEVBK_03555).
(3) D-Fructose 6-phosphate => D-Fructose 1,6-bisphosphate. ATP + D-Fructose 6-phosphate <=> ADP + D-Fructose 1,6-bisphosphate (R00756, EC 2.7.1.11). Catalysed by 6-phosphofructokinase 1: pfkA (ACEVBK_10835).
(4) D-Fructose 1,6-bisphosphate <=> Glycerone phosphate + D-Glyceraldehyde 3-phosphate (R01068, EC 4.1.2.13). Catalysed by fructose-bisphosphate aldolase, class II: fbaA (ACEVBK_13060).
(5) Glycerone phosphate <=> D-Glyceraldehyde 3-phosphate. D-Glyceraldehyde 3-phosphate <=> Glycerone phosphate (R01015, EC 5.3.1.1). Catalysed by triosephosphate isomerase (TIM): tpiA (ACEVBK_10830).
(6) D-Glyceraldehyde 3-phosphate <=> 3-Phospho-D-glyceroyl phosphate. Reaction R01061 or R01063.
(7) 3-Phospho-D-glyceroyl phosphate <=> 3-Phospho-D-glycerate. ATP + 3-Phospho-D-glycerate <=> ADP + 3-Phospho-D-glyceroyl phosphate (R01512, EC 2.7.2.3). Catalysed by phosphoglycerate kinase: pgk (ACEVBK_13065).
(8) 3-Phospho-D-glycerate <=> 2-Phospho-D-glycerate. 2-Phospho-D-glycerate <=> 3-Phospho-D-glycerate (R01518, EC 5.4.2.12). Catalysed by 2,3-bisphosphoglycerate-independent phosphoglycerate mutase: gpmM (ACEVBK_00740).
(9) 2-Phospho-D-glycerate <=> Phosphoenolpyruvate. 2-Phospho-D-glycerate <=> Phosphoenolpyruvate + H2O (R00658, EC 4.2.1.11). Catalysed by enolase 1/2/3: eno (ACEVBK_03675).
(10) Phosphoenolpyruvate => Pyruvate. ATP + Pyruvate <=> ADP + Phosphoenolpyruvate (R00200, EC 2.7.1.40). Catalysed by pyruvate kinase: pyk (ACEVBK_11205).

## Gluconeogenesis, oxaloacetate => fructose-6P (module M00003, complete in this genome)
(1) Oxaloacetate => Phosphoenolpyruvate. ATP + Oxaloacetate <=> ADP + Phosphoenolpyruvate + CO2 (R00341, EC 4.1.1.49). Catalysed by phosphoenolpyruvate carboxykinase (ATP): pckA (ACEVBK_01290).
(2) Phosphoenolpyruvate <=> 2-Phospho-D-glycerate. Reaction R00658 (eno), as in step 9 of module M00001.
(3) 2-Phospho-D-glycerate <=> 3-Phospho-D-glycerate. Reaction R01518 (gpmM), as in step 8 of module M00001.
(4) 3-Phospho-D-glycerate <=> 3-Phospho-D-glyceroyl phosphate. Reaction R01512 (pgk), as in step 7 of module M00001.
(5) 3-Phospho-D-glyceroyl phosphate <=> D-Glyceraldehyde 3-phosphate. Reaction R01061 or R01063.
(6) D-Glyceraldehyde 3-phosphate <=> Glycerone phosphate. Reaction R01015 (tpiA), as in step 5 of module M00001.
(7) Glycerone phosphate + D-Glyceraldehyde 3-phosphate <=> D-Fructose 1,6-bisphosphate. Reaction R01068 (fbaA), as in step 4 of module M00001.
(8) D-Fructose 1,6-bisphosphate => D-Fructose 6-phosphate. D-Fructose 1,6-bisphosphate + H2O <=> D-Fructose 6-phosphate + Orthophosphate (R00762, EC 3.1.3.11). Catalysed by fructose-1,6-bisphosphatase II: glpX (ACEVBK_00715); fructose-1,6-bisphosphatase I: fbp (ACEVBK_07550).

## Pyruvate oxidation, pyruvate => acetyl-CoA (module M00307, complete in this genome)
(1) Pyruvate + Thiamin diphosphate => 2-(alpha-Hydroxyethyl)thiamine diphosphate. Pyruvate + Thiamin diphosphate <=> 2-(alpha-Hydroxyethyl)thiamine diphosphate + CO2 (R00014, EC 1.2.4.1). Catalysed by pyruvate dehydrogenase E1 component: aceE (ACEVBK_03440).
(2) 2-(alpha-Hydroxyethyl)thiamine diphosphate + Enzyme N6-(lipoyl)lysine <=> [Dihydrolipoyllysine-residue acetyltransferase] S-acetyldihydrolipoyllysine + Thiamin diphosphate (R03270, EC 1.2.4.1). Catalysed by pyruvate dehydrogenase E1 component: aceE.
(3) [Dihydrolipoyllysine-residue acetyltransferase] S-acetyldihydrolipoyllysine <=> Acetyl-CoA + Enzyme N6-(dihydrolipoyl)lysine. Acetyl-CoA + Enzyme N6-(dihydrolipoyl)lysine <=> CoA + [Dihydrolipoyllysine-residue acetyltransferase] S-acetyldihydrolipoyllysine (R02569, EC 2.3.1.12). Catalysed by pyruvate dehydrogenase E2 component (dihydrolipoyllysine-residue acetyltransferase): aceF (ACEVBK_03445).
Alternative to steps 1-3: Pyruvate => Acetyl-CoA. Pyruvate + CoA + NAD+ <=> Acetyl-CoA + CO2 + NADH + H+ (R00209, EC 1.2.1.104). Catalysed by pyruvate dehydrogenase E1 component: aceE; dihydrolipoyl dehydrogenase: ACEVBK_03845; pyruvate dehydrogenase E2 component (dihydrolipoyllysine-residue acetyltransferase): aceF.
(4) Enzyme N6-(dihydrolipoyl)lysine <=> Enzyme N6-(lipoyl)lysine. Enzyme N6-(dihydrolipoyl)lysine + NAD+ <=> Enzyme N6-(lipoyl)lysine + NADH + H+ (R07618, EC 1.8.1.4). Catalysed by dihydrolipoyl dehydrogenase: ACEVBK_03845.

## Further reactions
beta-D-Glucose => beta-D-Glucose 6-phosphate. ATP + beta-D-Glucose <=> ADP + beta-D-Glucose 6-phosphate (R01600, EC 2.7.1.2). Catalysed by glucokinase: glk.
alpha-D-Glucose 6-phosphate <=> beta-D-Glucose 6-phosphate (R02739, EC 5.3.1.9). Catalysed by glucose-6-phosphate isomerase: pgi.
alpha-D-Glucose 6-phosphate <=> beta-D-Fructose 6-phosphate (R02740, EC 5.3.1.9). Catalysed by glucose-6-phosphate isomerase: pgi.
Acetate => Acetyl-CoA. ATP + Acetate + CoA <=> AMP + Diphosphate + Acetyl-CoA (R00235, EC 6.2.1.1). Catalysed by acetyl-CoA synthetase: acs (ACEVBK_15055).
Ethanol <=> Acetaldehyde. Ethanol + NAD+ <=> Acetaldehyde + NADH + H+ (R00754, EC 1.1.1.1). Catalysed by acetaldehyde dehydrogenase / alcohol dehydrogenase: adhE (ACEVBK_06655).
D-Glucose 1-phosphate <=> alpha-D-Glucose 6-phosphate (R00959, EC 5.4.2.2). Catalysed by phosphoglucomutase: pgm (ACEVBK_07890).
D-Glucose => alpha-D-Glucose 6-phosphate. Protein N(pi)-phospho-L-histidine + D-Glucose <=> Protein histidine + alpha-D-Glucose 6-phosphate (R02738, EC 2.7.1.199). Catalysed by sugar PTS system EIIA component: crr (ACEVBK_15465); glucose PTS system EIICB or EIICBA component: ptsG (ACEVBK_02450).
Salicin => Salicin 6-phosphate. Protein N(pi)-phospho-L-histidine + Salicin <=> Protein histidine + Salicin 6-phosphate (R04394, EC 2.7.1.-). Catalysed by sugar PTS system EIIA component: crr.
Arbutin => Arbutin 6-phosphate. Protein N(pi)-phospho-L-histidine + Arbutin <=> Protein histidine + Arbutin 6-phosphate (R05132, EC 2.7.1.-). Catalysed by sugar PTS system EIIA component: crr.

## Modules complete in this genome
Glycolysis, core module involving three-carbon compounds (M00002)
Gluconeogenesis, oxaloacetate => fructose-6P (M00003)
Glycolysis (Embden-Meyerhof pathway), glucose => pyruvate (M00001)
Pyruvate oxidation, pyruvate => acetyl-CoA (M00307)
